Pathway: Vitamin B6 metabolism - Aquisphaera giovannonii
KEGG pathway agv00750
Organism: Aquisphaera giovannonii (Prokaryotes > Bacteria > Planctomycetota > Aquisphaera)
Projected from a reference pathway through KEGG orthologs, so not all of it need apply to this organism.
Class: Metabolism > Metabolism of cofactors and vitamins

Reactions
* 3-Amino-2-oxopropyl phosphate => Pyridoxine phosphate. 3-Amino-2-oxopropyl phosphate + 1-Deoxy-D-xylulose 5-phosphate <=> Pyridoxine phosphate + Orthophosphate + 2 H2O (R05838, EC 2.6.99.2). Catalysed by pyridoxine 5-phosphate synthase: pdxJ (OJF2_65640).
* Pyridoxine phosphate => Pyridoxal phosphate. Pyridoxine phosphate + Oxygen <=> Hydrogen peroxide + Pyridoxal phosphate (R00278, EC 1.4.3.5). Catalysed by pyridoxamine 5'-phosphate oxidase: pdxH (OJF2_20980), OJF2_29070.
* O-Phospho-4-hydroxy-L-threonine => 4-Hydroxy-L-threonine. O-Phospho-4-hydroxy-L-threonine + H2O <=> 4-Hydroxy-L-threonine + Orthophosphate (R05086, EC 4.2.3.1). Catalysed by threonine synthase: thrC_1 (OJF2_24620), thrC_2 (OJF2_25840), thrC_3 (OJF2_60040).
* Pyridoxine <=> Pyridoxal. Pyridoxine + NADP+ <=> Pyridoxal + NADPH + H+ (R01708, EC 1.1.1.65). Catalysed by pyridoxine 4-dehydrogenase: ydbC (OJF2_43820).
* Pyridoxine <=> Pyridoxal. Pyridoxine + Oxygen <=> Pyridoxal + Hydrogen peroxide (R01711, EC 1.4.3.5). Catalysed by pyridoxamine 5'-phosphate oxidase: pdxH, OJF2_29070.
* Pyridoxamine phosphate => Pyridoxal phosphate. Pyridoxamine phosphate + H2O + Oxygen <=> Pyridoxal phosphate + Ammonia + Hydrogen peroxide (R00277, EC 1.4.3.5). Catalysed by pyridoxamine 5'-phosphate oxidase: pdxH, OJF2_29070.
* Pyridoxamine <=> Pyridoxal. Pyridoxamine + H2O + Oxygen <=> Pyridoxal + Ammonia + Hydrogen peroxide (R01710, EC 1.4.3.5). Catalysed by pyridoxamine 5'-phosphate oxidase: pdxH, OJF2_29070.
